Pantothenate/CoA biosynthesis in Xanthomonas oryzae pv. oryzae PXO99A

Genome GCF_000019585.2 (Gammaproteobacteria); 7 of 13 orthologous groups present.

- PanB, Ketopantoate hydroxymethyltransferase (COG0413; EC 2.1.2.11): PXO_RS10235 (WP_011259032.1, 271 aa)
  (6R)-5,10-methylene-5,6,7,8-tetrahydrofolate + 3-methyl-2-oxobutanoate + H2O = 2-dehydropantoate + (6S)-5,6,7,8-tetrahydrofolate
- PanE, Ketopantoate reductase (COG1893; EC 1.1.1.169): PXO_RS22900 (WP_012446345.1, 312 aa)
  (R)-pantoate + NADP(+) = 2-dehydropantoate + NADPH + H(+)
- PanD, Aspartate 1-decarboxylase (COG0853; EC 4.1.1.11): PXO_RS10245 (WP_011259030.1, 126 aa)
  L-aspartate + H(+) = beta-alanine + CO2
- PanC, Pantothenate synthetase (pantoate--beta-alanine ligase, AMP-forming) (COG0414; EC 6.3.2.1): PXO_RS10240 (WP_011259031.1, 280 aa)
  (R)-pantoate + beta-alanine + ATP = (R)-pantothenate + AMP + diphosphate + H(+)
- CoaBC, Phosphopantothenoylcysteine synthetase (COG0452; EC 4.1.1.36;EC 6.3.2.5): PXO_RS22290 (WP_011257424.1, 424 aa)
  N-[(R)-4-phosphopantothenoyl]-L-cysteine + H(+) = (R)-4'-phosphopantetheine + CO2; (R)-4'-phosphopantothenate + L-cysteine + CTP = N-[(R)-4-phosphopantothenoyl]-L-cysteine + CMP + diphosphate + H(+)
- CoaD, Phosphopantetheine adenylyltransferase (COG0669; EC 2.7.7.3): PXO_RS09565 (WP_011259147.1, 168 aa)
  (R)-4'-phosphopantetheine + ATP + H(+) = 3'-dephospho-CoA + diphosphate
- CoaE, Dephospho-CoA kinase (COG0237; EC 2.7.1.24): PXO_RS06885 (WP_011258357.1, 202 aa)
  3'-dephospho-CoA + ATP = ADP + CoA + H(+)
Not found in this genome: GadA (COG0076), aPPS (COG1701), CoaA (COG1072), PanK (COG5146), PoK (COG1829), CAB4 (COG1019)
